Organism: Thermotoga neapolitana DSM 4359. Proteins placed by automatic annotation (unreviewed entries).

Sub-pathway: AMP from IMP
Step 1 of 2: adenylosuccinate synthase (EC 6.3.4.4). Genes: purA (CTN_1471, B9K9L4)
  IMP + L-aspartate + GTP = N(6)-(1,2-dicarboxyethyl)-AMP + GDP + phosphate + 2 H(+) [RHEA:15753]
Step 2 of 2: adenylosuccinate lyase (EC 4.3.2.2). Genes: CTN_1472 (B9K9L5)
  (2S)-2-[5-amino-1-(5-phospho-beta-D-ribosyl)imidazole-4-carboxamido]succinate = 5-amino-1-(5-phospho-beta-D-ribosyl)imidazole-4-carboxamide + fumarate [RHEA:23920]
  N(6)-(1,2-dicarboxyethyl)-AMP = fumarate + AMP [RHEA:16853]

Pathway: AMP biosynthesis via de novo pathway (purine metabolism) in Thermotoga neapolitana DSM 4359.
